Pathway: Lipoic acid metabolism - Thiomicrospira microaerophila
KEGG pathway tmh00785
Organism: Thiomicrospira microaerophila (Prokaryotes > Bacteria > other Gammaproteobacteria > Thiomicrospira)
Projected from a reference pathway through KEGG orthologs, so not all of it need apply to this organism.
Class: Metabolism > Metabolism of cofactors and vitamins

## Pyruvate oxidation, pyruvate => acetyl-CoA (module M00307, complete in this genome)
(1) Pyruvate + Thiamin diphosphate => 2-(alpha-Hydroxyethyl)thiamine diphosphate. Pyruvate + Thiamin diphosphate <=> 2-(alpha-Hydroxyethyl)thiamine diphosphate + CO2 (R00014, EC 1.2.4.1). Catalysed by pyruvate dehydrogenase E1 component: aceE (JX580_07080).
(2) 2-(alpha-Hydroxyethyl)thiamine diphosphate + Enzyme N6-(lipoyl)lysine <=> [Dihydrolipoyllysine-residue acetyltransferase] S-acetyldihydrolipoyllysine + Thiamin diphosphate (R03270, EC 1.2.4.1). Catalysed by pyruvate dehydrogenase E1 component: aceE.
(3) [Dihydrolipoyllysine-residue acetyltransferase] S-acetyldihydrolipoyllysine => Acetyl-CoA + Enzyme N6-(dihydrolipoyl)lysine. Acetyl-CoA + Enzyme N6-(dihydrolipoyl)lysine <=> CoA + [Dihydrolipoyllysine-residue acetyltransferase] S-acetyldihydrolipoyllysine (R02569, EC 2.3.1.12). Catalysed by pyruvate dehydrogenase E2 component (dihydrolipoyllysine-residue acetyltransferase): aceF (JX580_07075).
- Alternative to steps 1-3: Pyruvate => Acetyl-CoA. Pyruvate + CoA + NAD+ <=> Acetyl-CoA + CO2 + NADH + H+ (R00209, EC 1.2.1.104). Catalysed by pyruvate dehydrogenase E1 component: aceE; dihydrolipoyl dehydrogenase: lpdA (JX580_07070), JX580_08700; pyruvate dehydrogenase E2 component (dihydrolipoyllysine-residue acetyltransferase): aceF.
(4) Enzyme N6-(dihydrolipoyl)lysine <=> Enzyme N6-(lipoyl)lysine. Enzyme N6-(dihydrolipoyl)lysine + NAD+ <=> Enzyme N6-(lipoyl)lysine + NADH + H+ (R07618, EC 1.8.1.4). Catalysed by dihydrolipoyl dehydrogenase: lpdA, JX580_08700.

## Lipoic acid biosynthesis, plants and bacteria, octanoyl-ACP => dihydrolipoyl-E2/H (module M00881, complete in this genome)
(1) Octanoyl-[acp] => [Lipoyl-carrier protein E2]-N6-octanoyl-L-lysine. Octanoyl-[acp] + Lipoyl-carrier protein E2 <=> [Lipoyl-carrier protein E2]-N6-octanoyl-L-lysine + Acyl-carrier protein (R12427, EC 2.3.1.181). Catalysed by lipoyl(octanoyl) transferase: lipB (JX580_08825).
(2) [Lipoyl-carrier protein E2]-N6-octanoyl-L-lysine => Enzyme N6-(dihydrolipoyl)lysine. [Lipoyl-carrier protein E2]-N6-octanoyl-L-lysine + [Fe-S] cluster scaffold protein carrying a [4Fe-4S]2+ cluster + 2 S-Adenosyl-L-methionine + 2 Reduced [2Fe-2S] ferredoxin + 8 H+ <=> Enzyme N6-(dihydrolipoyl)lysine + [Fe-S] cluster scaffold protein + 2 Hydrogen sulfide + 4 Fe2+ + 2 L-Methionine + 2 5'-Deoxyadenosine + 2 Oxidized [2Fe-2S] ferredoxin (R12423, EC 2.8.1.8). Catalysed by lipoyl synthase: lipA (JX580_08830).
(3) From the substrate of step 1: Octanoyl-[acp] => [Glycine cleavage system H]-N6-octanoyl-L-lysine. Octanoyl-[acp] + Glycine cleavage system H <=> [Glycine cleavage system H]-N6-octanoyl-L-lysine + Acyl-carrier protein (R12428, EC 2.3.1.181). Catalysed by lipoyl(octanoyl) transferase: lipB.
(4) [Glycine cleavage system H]-N6-octanoyl-L-lysine => Dihydrolipoylprotein. [Glycine cleavage system H]-N6-octanoyl-L-lysine + [Fe-S] cluster scaffold protein carrying a [4Fe-4S]2+ cluster + 2 S-Adenosyl-L-methionine + 2 Reduced [2Fe-2S] ferredoxin + 8 H+ <=> Dihydrolipoylprotein + [Fe-S] cluster scaffold protein + 2 Hydrogen sulfide + 4 Fe2+ + 2 L-Methionine + 2 5'-Deoxyadenosine + 2 Oxidized [2Fe-2S] ferredoxin (R12424, EC 2.8.1.8). Catalysed by lipoyl synthase: lipA.

## Further reactions
- Dihydrolipoylprotein <=> Lipoylprotein. Dihydrolipoylprotein + NAD+ <=> Lipoylprotein + NADH + H+ (R03815, EC 1.8.1.4). Catalysed by dihydrolipoyl dehydrogenase: lpdA, JX580_08700.

## Other genes on the map
- gcvH (JX580_08930): glycine cleavage system protein GcvH [K02437]

## Modules complete in this genome
- Pyruvate oxidation, pyruvate => acetyl-CoA (M00307)
- Lipoic acid biosynthesis, plants and bacteria, octanoyl-ACP => dihydrolipoyl-E2/H (M00881)
